D-glycero-D-manno-heptose 7-phosphate biosynthesis in Spirosoma foliorum

Class: Carbohydrate biosynthesis. Proteins placed by automatic annotation (unreviewed entries).

Sub-pathway: D-glycero-alpha-D-manno-heptose 7-phosphate and D-glycero-beta-D-manno-heptose 7-phosphate from sedoheptulose 7-phosphate
Step 1 of 1: D-sedoheptulose-7-phosphate isomerase (EC 5.3.1.28). Genes: lpcA (H3H32_32845, A0A7G5GUU8)
  2 D-sedoheptulose 7-phosphate = D-glycero-alpha-D-manno-heptose 7-phosphate + D-glycero-beta-D-manno-heptose 7-phosphate [RHEA:27489]
